One subsystem of AGORA2 Klebsiella oxytoca ERR2221399, a genome-scale metabolic model of Klebsiella oxytoca ERR2221399, version 2.01: 9 reactions and 11 genes.
Reactions are grouped by the subsystem they have in other AGORA2 strains.

reaction | equation | compartment | EC | gene rule | PMID
4-amino-5-hydroxymethyl-2-methylpyrimidine synthetase | 5-amino-1-(5-phospho-D-ribosyl)imidazole + Water → 4-Amino-5-hydroxymethyl-2-methylpyrimidine + glycolaldehyde + 0.5 O2 + hydrogenphosphate | cytoplasm | - | ERR2221399.contigs.RAST.CDS.315 | -
hydroxymethylpyrimidine kinase (ATP) | 4-Amino-5-hydroxymethyl-2-methylpyrimidine + ATP → 4-Amino-2-methyl-5-phosphomethylpyrimidine + ADP + proton | cytoplasm | 2.7.1.49 | ERR2221399.contigs.RAST.CDS.1466 | -
phosphomethylpyrimidine kinase | 4-Amino-2-methyl-5-phosphomethylpyrimidine + ATP → 2-Methyl-4-amino-5-hydroxymethylpyrimidine diphosphate + ADP | cytoplasm | 2.7.4.7 | ERR2221399.contigs.RAST.CDS.1466 | -
thiamine-phosphate diphosphorylase | 2-Methyl-4-amino-5-hydroxymethylpyrimidine diphosphate + 4-Methyl-5-(2-phosphoethyl)-thiazole + proton → Diphosphate + Thiamin monophosphate | cytoplasm | 2.5.1.3 | ERR2221399.contigs.RAST.CDS.316 | -
thiamine-phosphate kinase | ATP + Thiamin monophosphate → ADP + Thiamine diphosphate | cytoplasm | 2.7.4.16 | ERR2221399.contigs.RAST.CDS.1804 | -
4-amino-2-methyl-5-phosphomethylpyrimidine synthetase | 5-amino-1-(5-phospho-D-ribosyl)imidazole + Water + Nicotinamide adenine dinucleotide → 4-Amino-2-methyl-5-phosphomethylpyrimidine + 2 Formate + 3 proton + Nicotinamide adenine dinucleotide - reduced | cytoplasm | - | - | -
hydroxyethylthiazole kinase | 4-Methyl-5-(2-hydroxyethyl)-thiazole + ATP → 4-Methyl-5-(2-phosphoethyl)-thiazole + ADP + proton | cytoplasm | 2.7.1.50 | ERR2221399.contigs.RAST.CDS.1465 | -
thiazole phosphate synthesis | ATP + L-cysteine + 1-deoxy-D-xylulose 5-phosphate + L-tyrosine → 4-Hydroxy-benzyl alcohol + 4-Methyl-5-(2-phosphoethyl)-thiazole + L-alanine + AMP + Carbon dioxide + Water + proton + Diphosphate | cytoplasm | - | unknown gene and (ERR2221399.contigs.RAST.CDS.2651 or ERR2221399.contigs.RAST.CDS.317) and (ERR2221399.contigs.RAST.CDS.2650 or ERR2221399.contigs.RAST.CDS.319) and unknown genes and ERR2221399.contigs.RAST.CDS.318 | -
thiamine kinase | ATP + Thiamin → ADP + proton + Thiamin monophosphate | cytoplasm | 2.7.1.89 | ERR2221399.contigs.RAST.CDS.3457 | -

Subsystem: Thiamine metabolism